Organism: Chenopodium quinoa
Source: MapMan bin assignment (PLAZA 5.0)

Genes assigned to this bin (2):
- AUR62012811
- LOC110731241 (inositol monophosphatase-like)

MapMan bin: Multi-process regulation > phosphatidylinositol and inositol phosphate system > degradation > myo-inositol-1-phosphate phosphatase
Identifier: 27.5.2.1
Parent bin: Multi-process regulation > phosphatidylinositol and inositol phosphate system > degradation
